EMBL GEMs Glycomyces tenuis DSM 44171: Transport
Organism: Glycomyces tenuis DSM 44171
76 reactions and 101 genes.
The model file names no subsystems; reactions are grouped by the subsystem or pathway that their identifiers have in BiGG, VMH, KEGG or MetaCyc, so a group may be only a fragment of its pathway.

- H+ [extracellular space] + 2-Phosphoglycolate [extracellular space] <=> 2-Phosphoglycolate [cytosol] + H+ [cytosol]. 2 Phosphoglycolate transport inout via proton symport, no gene assigned.
- Acetyl-cystine-bimane [cytosol] <=> Acetyl-cystine-bimane [extracellular space]. ACYSBMNt, no gene assigned.
- ATP [cytosol] + H2O [cytosol] + L-Arabinose [extracellular space] => ADP [cytosol] + L-Arabinose [cytosol] + H+ [cytosol] + Phosphate [cytosol]. L-arabinose transport via ABC system (EC 3.6.3.17), encoded by WP_026930408.1 or (WP_026932568.1 and WP_026932569.1 and WP_035702630.1).
- Bimane [cytosol] <=> Bimane [extracellular space]. BMNt, no gene assigned.
- ATP [cytosol] + Calcium [cytosol] + H2O [cytosol] => ADP [cytosol] + H+ [cytosol] + Phosphate [cytosol] + Calcium [extracellular space]. Calcium efflux  via ABC system (EC 3.6.3, 3.6.3.8), encoded by WP_026929042.1.
- Calcium [cytosol] + H+ [extracellular space] <=> H+ [cytosol] + Calcium [extracellular space]. Calcium transport inout via proton antiporter, encoded by WP_026930029.1.
- ATP [cytosol] + Cadmium [cytosol] + H2O [cytosol] => ADP [cytosol] + H+ [cytosol] + Phosphate [cytosol] + Cadmium [extracellular space]. Cadmium transport out via ABC system (EC 3.6.3.46), encoded by WP_026930170.1.
- ATP [cytosol] + H2O [cytosol] + Cellulose (n=6 repeating units) [extracellular space] => ADP [cytosol] + H+ [cytosol] + Phosphate [cytosol] + Cellulose (n=6 repeating units) [cytosol]. Oligo-cellulose (6) transport via ABC system, encoded by WP_026929566.1 and WP_026929567.1 and WP_026929568.1 and WP_026929569.1 and WP_026929570.1.
- ATP [cytosol] + H2O [cytosol] + Cellulose (n=4 repeating units) [extracellular space] => ADP [cytosol] + H+ [cytosol] + Phosphate [cytosol] + Cellulose (n=4 repeating units) [cytosol]. Oligo-cellulose transport via ABC system, encoded by WP_026929566.1 and WP_026929567.1 and WP_026929568.1 and WP_026929569.1 and WP_026929570.1.
- ATP [cytosol] + H2O [cytosol] + Cellobiose [extracellular space] => ADP [cytosol] + H+ [cytosol] + Phosphate [cytosol] + Cellobiose [cytosol]. Cellobiose transport via ATP transporter, encoded by WP_026929566.1 and WP_026929567.1 and WP_026929568.1 and WP_026929569.1 and WP_026929570.1.
- ATP [cytosol] + H2O [cytosol] + Choline sulfate [extracellular space] => ADP [cytosol] + H+ [cytosol] + Phosphate [cytosol] + Choline sulfate [cytosol]. Choline sulfate transport in via ABC system, no gene assigned.
- H+ [cytosol] + 2 Chloride [extracellular space] <=> 2 Chloride [cytosol] + H+ [extracellular space]. Chloride transport via proton antiport (2:1) (periplasm), no gene assigned.
- Co2+ [cytosol] <=> Co2+ [extracellular space]. Cobalt (Co+2) transport via diffusion (extracellular to cytoplasm), encoded by WP_081687478.1.
- H+ [extracellular space] + Diacetyl [cytosol] => H+ [cytosol] + Diacetyl [extracellular space]. Diacetyl transport out via proton antiport, no gene assigned.
- D-Alanine [extracellular space] + H+ [extracellular space] <=> D-Alanine [cytosol] + H+ [cytosol]. D-alanine transport via proton symport, encoded by WP_051325630.1.
- ATP [cytosol] + H2O [cytosol] + Cys-Gly [extracellular space] => ADP [cytosol] + Cys-Gly [cytosol] + H+ [cytosol] + Phosphate [cytosol]. Dipeptide transport via ABC system  cgly, encoded by WP_026930988.1 and WP_026931091.1 and WP_035699004.1 and WP_051325969.1.
- H+ [extracellular space] + D-Serine [extracellular space] <=> H+ [cytosol] + D-Serine [cytosol]. D-serine transport via proton symport, encoded by WP_051325630.1.
- ATP [cytosol] + H2O [cytosol] + Fe2+ [extracellular space] => ADP [cytosol] + Fe2+ [cytosol] + H+ [cytosol] + Phosphate [cytosol]. Iron (II) transport via ABC system, encoded by WP_026930640.1 or WP_026931166.1 or (WP_026930696.1 and WP_081687783.1).
- ATP [cytosol] + H2O [cytosol] + Fe3+ [extracellular space] => ADP [cytosol] + Fe3+ [cytosol] + H+ [cytosol] + Phosphate [cytosol]. Iron (III) transport via ABC system (EC 3.6.3.30), encoded by WP_026930696.1 and WP_081687783.1.
- D-Fructose [periplasm] + H+ [periplasm] => D-Fructose [cytosol] + H+ [cytosol]. D-fructose transport in via proton symport (periplasm), encoded by WP_051326145.1.
- D-Galactose [extracellular space] + H+ [extracellular space] => D-Galactose [cytosol] + H+ [cytosol]. D galactose transport in via proton symport, encoded by WP_026930294.1.
- ATP [cytosol] + H2O [cytosol] + D-Glucose [extracellular space] => ADP [cytosol] + D-Glucose [cytosol] + H+ [cytosol] + Phosphate [cytosol]. D-glucose transport via ABC system (EC 3.6.3.17), encoded by WP_026929022.1 and WP_051325747.1 and WP_081687193.1.
- ATP [cytosol] + H2O [cytosol] + L-Glutamine [extracellular space] => ADP [cytosol] + L-Glutamine [cytosol] + H+ [cytosol] + Phosphate [cytosol]. L-glutamine transport via ABC system (EC 3.6.3.21), encoded by WP_026929609.1 and WP_026930901.1 and WP_026931154.1 and WP_051326155.1.
- ATP [cytosol] + H2O [cytosol] + L-Glutamate [extracellular space] => ADP [cytosol] + L-Glutamate [cytosol] + H+ [cytosol] + Phosphate [cytosol]. L-glutamate transport via ABC system (EC 3.6.3.21), encoded by WP_026931685.1 and WP_051326155.1.
- L-Glutamate [extracellular space] + H+ [extracellular space] <=> L-Glutamate [cytosol] + H+ [cytosol]. L glutamate transport via proton symport  reversible, encoded by WP_051325258.1.
- ATP [cytosol] + H2O [cytosol] + Beta-1,3/1,4-glucan (Barley, n=6, Glc beta1->3,4 Glc) [extracellular space] => ADP [cytosol] + H+ [cytosol] + Phosphate [cytosol] + Beta-1,3/1,4-glucan (Barley, n=6, Glc beta1->3,4 Glc) [cytosol]. Glucan transport via ATP transporter, no gene assigned.
- ATP [cytosol] + H2O [cytosol] + Beta-1,3/1,4-glucan (Barley, n=4, Glc beta1->3,4 Glc) [extracellular space] => ADP [cytosol] + H+ [cytosol] + Phosphate [cytosol] + Beta-1,3/1,4-glucan (Barley, n=4, Glc beta1->3,4 Glc) [cytosol]. Glucan transport via ATP transporter, no gene assigned.
- L-Glutamate [extracellular space] + Sodium [extracellular space] => L-Glutamate [cytosol] + Sodium [cytosol]. Na+/glutamate symport, encoded by WP_051325258.1.
- ATP [cytosol] + H2O [cytosol] + Glycine betaine [extracellular space] => ADP [cytosol] + Glycine betaine [cytosol] + H+ [cytosol] + Phosphate [cytosol]. Glycine betaine transport via ABC system, encoded by WP_026931125.1 and WP_035700288.1 and WP_051325983.1.
- Glycine betaine [extracellular space] + H+ [extracellular space] <=> Glycine betaine [cytosol] + H+ [cytosol]. Glycine betaine transport via proton symport, reversible, encoded by WP_026929621.1.
- ATP [cytosol] + H2O [cytosol] + Glycerol 3-phosphate [extracellular space] => ADP [cytosol] + Glycerol 3-phosphate [cytosol] + H+ [cytosol] + Phosphate [cytosol]. Sn-Glycerol 3-phosphate transport via ABC system (EC 3.6.3.20), encoded by (WP_026929666.1 and WP_026930313.1 and WP_035696430.1) or (WP_026929061.1 and WP_026932306.1 and WP_081687193.1 and WP_081687390.1).
- H+ [periplasm] + Hexadecanoate (n-C16:0) [periplasm] => H+ [cytosol] + Hexadecanoate (n-C16:0) [cytosol]. Hexadecanoate transport via proton symport, encoded by WP_026929522.1.
- ATP [cytosol] + H2O [cytosol] + Hexanesulfonate [extracellular space] => ADP [cytosol] + H+ [cytosol] + Phosphate [cytosol] + Hexanesulfonate [cytosol]. Hexanesulfonate transport via ABC system, no gene assigned.
- H+ [extracellular space] + Myo-Inositol [extracellular space] <=> H+ [cytosol] + Myo-Inositol [cytosol]. Inositol transport in via proton symport, no gene assigned.
- ATP [cytosol] + H2O [cytosol] + Lactose [extracellular space] => ADP [cytosol] + H+ [cytosol] + Lactose [cytosol] + Phosphate [cytosol]. Lactose transport via ABC system (import), encoded by (WP_026930814.1 and WP_035701327.1 and WP_051325878.1) or (WP_026930893.1 and WP_026931429.1 and WP_081687492.1).
- L-Lactate [cytosol] + H+ [extracellular space] => H+ [cytosol] + L-Lactate [extracellular space]. L LACt3, encoded by WP_051325363.1.
- ATP [cytosol] + H2O [cytosol] + Laminaribiose [extracellular space] => ADP [cytosol] + H+ [cytosol] + Phosphate [cytosol] + Laminaribiose [cytosol]. Laminoribiose transport via ABC-transporter, no gene assigned.
- L-Lysine [cytosol] + H+ [extracellular space] => H+ [cytosol] + L-Lysine [extracellular space]. L lysine transport out via proton antiport reversible, encoded by WP_026932517.1.
- H+ [extracellular space] + D-Malate [extracellular space] => H+ [cytosol] + D-Malate [cytosol]. D malate transport in via proton symport, no gene assigned.
- ATP [cytosol] + H2O [cytosol] + Maltose [extracellular space] => ADP [cytosol] + H+ [cytosol] + Maltose [cytosol] + Phosphate [cytosol]. Maltose transport via ABC system (EC 3.6.3.19), encoded by WP_026929022.1 and WP_051325747.1 and WP_081687193.1.
- ATP [cytosol] + H2O [cytosol] + Maltoheptaose [extracellular space] => ADP [cytosol] + H+ [cytosol] + Maltoheptaose [cytosol] + Phosphate [cytosol]. MALTHPabc, encoded by WP_026929022.1 and WP_051325747.1 and WP_081687193.1.
- ATP [cytosol] + H2O [cytosol] + Mannobiose (beta-1,4) [extracellular space] => ADP [cytosol] + H+ [cytosol] + Phosphate [cytosol] + Mannobiose (beta-1,4) [cytosol]. Mannobiose transport via ABC transporter, encoded by WP_026929566.1 and WP_026929567.1 and WP_026929568.1 and WP_026929569.1 and WP_026929570.1.
- ATP [cytosol] + H2O [cytosol] + Mannotriose (beta-1,4) [extracellular space] => ADP [cytosol] + H+ [cytosol] + Phosphate [cytosol] + Mannotriose (beta-1,4) [cytosol]. Mannotriose transport via ABC transporter, encoded by WP_026929566.1 and WP_026929567.1 and WP_026929568.1 and WP_026929569.1 and WP_026929570.1.
- ATP [cytosol] + H2O [cytosol] + Mannotetraose [extracellular space] => ADP [cytosol] + H+ [cytosol] + Phosphate [cytosol] + Mannotetraose [cytosol]. Mannotetraose transport via ABC transporter, encoded by WP_026929566.1 and WP_026929567.1 and WP_026929568.1 and WP_026929569.1 and WP_026929570.1.
- ATP [cytosol] + H2O [cytosol] + L-Methionine [extracellular space] => ADP [cytosol] + H+ [cytosol] + L-Methionine [cytosol] + Phosphate [cytosol]. L-methionine transport via ABC system, encoded by WP_026931278.1 and WP_035696993.1 and WP_051326013.1.
- Magnesium [extracellular space] => Magnesium [cytosol]. Magnesium transport in/out via permease (no H+), encoded by WP_035705177.1 or WP_081687478.1.
- Phosphoenolpyruvate [cytosol] + D-Mannitol [extracellular space] => D-Mannitol 1-phosphate [cytosol] + Pyruvate [cytosol]. Mannitol transport via PEP:Pyr PTS, no gene assigned.
- H+ [extracellular space] + Mn2+ [extracellular space] => H+ [cytosol] + Mn2+ [cytosol]. Manganese transport in via proton symport, encoded by WP_051326401.1.
- Sodium [cytosol] + 2 H+ [extracellular space] => 2 H+ [cytosol] + Sodium [extracellular space]. Sodium proton antiporter (H:NA is 2), encoded by WP_051325616.1.
- ATP [cytosol] + H2O [cytosol] + Phosphate [extracellular space] => ADP [cytosol] + H+ [cytosol] + 2 Phosphate [cytosol]. Phosphate transport via ABC system (EC 3.6.3.27), encoded by WP_035696979.1 or WP_051326096.1.
- ATP [cytosol] + H2O [cytosol] + L-Proline [extracellular space] => ADP [cytosol] + H+ [cytosol] + Phosphate [cytosol] + L-Proline [cytosol]. L-proline transport via ABC system, encoded by WP_026931125.1 and WP_035700288.1 and WP_051325983.1.
- H+ [extracellular space] + Raffinose [extracellular space] => H+ [cytosol] + Raffinose [cytosol]. Raffinose transport in via proton symport, no gene assigned.
- ATP [cytosol] + H2O [cytosol] + D-Ribose [extracellular space] => ADP [cytosol] + H+ [cytosol] + Phosphate [cytosol] + D-Ribose [cytosol]. D-ribose transport via ABC system (EC 3.6.3.17), encoded by (WP_026929022.1 and WP_051325747.1 and WP_081687193.1) or (WP_026930960.1 and WP_026930961.1 and WP_026930962.1 and WP_081687522.1) or (WP_026931295.1 and WP_026931960.1 and WP_051325889.1 and WP_081687588.1).
- ATP [cytosol] + H2O [cytosol] + L-Rhamnose [extracellular space] => ADP [cytosol] + H+ [cytosol] + Phosphate [cytosol] + L-Rhamnose [cytosol]. L-rhamnose transport (ATP-dependent), encoded by WP_026930986.1 and WP_026932425.1 and WP_026932426.1 and WP_026932427.1 and WP_051326358.1.
- ATP [cytosol] + H2O [cytosol] + L-Serine [periplasm] => ADP [cytosol] + H+ [cytosol] + Phosphate [cytosol] + L-Serine [cytosol]. L-serine transport via ABC system (periplasm), encoded by WP_026929137.1 and WP_026929138.1 and WP_035697090.1 and WP_035697261.1 and WP_081687181.1.
- H+ [extracellular space] + Shikimate [extracellular space] <=> H+ [cytosol] + Shikimate [cytosol]. SKMt2, encoded by WP_051325871.1.
- H+ [extracellular space] + Sulfate [extracellular space] => H+ [cytosol] + Sulfate [cytosol]. Sulfate transport in via proton symport, encoded by WP_026928566.1 or WP_051325335.1.
- Sulfur [extracellular space] <=> Sulfur [cytosol]. Sulfur diffusion, spontaneous (no gene).
- ATP [cytosol] + H2O [cytosol] + Sulfate [extracellular space] => ADP [cytosol] + H+ [cytosol] + Phosphate [cytosol] + Sulfate [cytosol]. Sulfate transport via ABC system (EC 3.6.3.25), encoded by WP_081687565.1.
- Succinate [cytosol] + L-tartrate [extracellular space] <=> L-tartrate [cytosol] + Succinate [extracellular space]. Tartrate/succinate antiporter, no gene assigned.
- ATP [cytosol] + H2O [cytosol] + Taurine [extracellular space] => ADP [cytosol] + H+ [cytosol] + Phosphate [cytosol] + Taurine [cytosol]. Taurine transport via ABC system (EC 3.6.3.36), no gene assigned.
- ATP [cytosol] + H2O [cytosol] + Trehalose [extracellular space] => ADP [cytosol] + H+ [cytosol] + Phosphate [cytosol] + Trehalose [cytosol]. Trehalose  transport via ABC system, encoded by WP_026929022.1 and WP_051325747.1 and WP_081687193.1.
- ATP [cytosol] + H2O [cytosol] + Thiosulfate [extracellular space] => ADP [cytosol] + H+ [cytosol] + Phosphate [cytosol] + Thiosulfate [cytosol]. Thiosulfate transport via ABC system (EC 3.6.3.25), encoded by WP_081687565.1.
- ATP [cytosol] + H2O [cytosol] + Xylotriose [extracellular space] => ADP [cytosol] + H+ [cytosol] + Phosphate [cytosol] + Xylotriose [cytosol]. Xylotriose ABC transport, no gene assigned.
- ATP [cytosol] + H2O [cytosol] + D-Xylose [extracellular space] => ADP [cytosol] + H+ [cytosol] + Phosphate [cytosol] + D-Xylose [cytosol]. D-xylose transport via ABC system, encoded by (WP_026928955.1 and WP_026929504.1 and WP_051325323.1) or (WP_026929022.1 and WP_051325747.1 and WP_081687193.1) or (WP_026931961.1 and WP_051325889.1 and WP_051326066.1) or (WP_026932425.1 and WP_026932426.1 and WP_026932427.1 and WP_051325594.1 and WP_051326358.1).
- ATP [cytosol] + H2O [cytosol] + Xylan (4 backbone units, 1 glcur side chain) [extracellular space] => ADP [cytosol] + H+ [cytosol] + Phosphate [cytosol] + Xylan (4 backbone units, 1 glcur side chain) [cytosol]. Oligo-xylan ABC transport, encoded by WP_026932425.1 and WP_026932426.1 and WP_026932427.1 and WP_051325594.1 and WP_051326358.1.
- ATP [cytosol] + H2O [cytosol] + Xylobiose [extracellular space] => ADP [cytosol] + H+ [cytosol] + Phosphate [cytosol] + Xylobiose [cytosol]. Xylobiose ABC transport, no gene assigned.
- Cadmium [cytosol] + H+ [extracellular space] + Potassium [extracellular space] => H+ [cytosol] + Potassium [cytosol] + Cadmium [extracellular space]. Cadminum transport out via antiport, encoded by WP_026931264.1.
- Potassium [cytosol] + Sodium [extracellular space] => Sodium [cytosol] + Potassium [extracellular space]. NAKtr, encoded by WP_035700140.1.
- ATP [cytosol] + H2O [cytosol] + Potassium [extracellular space] => ADP [cytosol] + H+ [cytosol] + Potassium [cytosol] + Phosphate [cytosol]. Potassium ABC transporter (EC 3.6.3.12), encoded by WP_026931366.1 and WP_026931367.1 and WP_026931368.1.
- Potassium [extracellular space] => Potassium [cytosol]. Potassium transport via uniport (facilitated diffusion), encoded by WP_026929992.1.
- Zinc [cytosol] + H+ [extracellular space] + Potassium [extracellular space] => H+ [cytosol] + Potassium [cytosol] + Zinc [extracellular space]. Zinc transport out via antiport, encoded by WP_026931264.1.
- ATP [cytosol] + H2O [cytosol] + Cu2+ [extracellular space] => ADP [cytosol] + Cu2+ [cytosol] + H+ [cytosol] + Phosphate [cytosol]. Copper transport via ABC system (EC 3.6.3.4), encoded by WP_026930474.1.
- ATP [cytosol] + Cu2+ [cytosol] + H2O [cytosol] => ADP [cytosol] + H+ [cytosol] + Phosphate [cytosol] + Cu2+ [extracellular space]. Copper export via ATPase (EC 3.6.3.4), encoded by WP_026930474.1 or WP_026930877.1 or WP_035704339.1 or WP_051325638.1 or WP_081687521.1.
- H+ [extracellular space] + Nitrite [extracellular space] <=> H+ [cytosol] + Nitrite [cytosol]. Nitrite transport in via proton symport, reversible, encoded by WP_051325347.1.
- Nitrite [cytosol] + Nitrate [extracellular space] => Nitrate [cytosol] + Nitrite [extracellular space]. Nitrate transport in via nitrite antiport, encoded by WP_051325347.1 or WP_051325833.1.